Triacylglycerol biosynthesis in Mumia zhuanghuii

Class: Glycerolipid metabolism. Proteins placed by automatic annotation (unreviewed entries).

Member: diacylglycerol O-acyltransferase (EC 2.3.1.20). Genes: FHE65_15795 (A0A5C4MD40), FE697_015110 (A0A5Q6RWN5)
  an acyl-CoA + a 1,2-diacyl-sn-glycerol = a triacyl-sn-glycerol + CoA [RHEA:10868]
